Acetyl-CoA biosynthesis in Neotamlana sedimentorum

Class: Metabolic intermediate biosynthesis. Proteins placed by automatic annotation (unreviewed entries).

Sub-pathway: acetyl-CoA from acetate
Step 1 of 2: acetate kinase (EC 2.7.2.1). Genes: ackA (PW52_09845, A0A0D7W8F4)
  acetate + ATP = acetyl phosphate + ADP [RHEA:11352]
Step 2 of 2: phosphate acetyltransferase (EC 2.3.1.8). Genes: PW52_09840 (A0A0D7W8D2)
  acetyl-CoA + phosphate = acetyl phosphate + CoA [RHEA:19521]
